Two-component system - Sinorhizobium chiapasense
KEGG pathway schp02020
Organism: Sinorhizobium chiapasense (Prokaryotes > Bacteria > Alphaproteobacteria > Sinorhizobium)
Projected from a reference pathway through KEGG orthologs, so not all of it need apply to this organism.
Class: Environmental Information Processing > Signal transduction

Interactions and regulation (reference wiring, genes placed by orthology):
  Orthophosphate is linked to phoR (relation type not given).
  phoR activates phoB by phosphorylation.
  Potassium cation is linked to RB548_13310 [envZ] (relation type not given).
  RB548_13310 [envZ] activates RB548_13305 [ompR] by phosphorylation.
  Potassium cation activates RB548_00655 [kdpD].
  RB548_00655 [kdpD] activates RB548_00660 [kdpE] by phosphorylation.
  RB548_00660 [kdpE] induces expression of kdpA, kdpB and kdpC.
  RB548_26395 [tctE] activates RB548_26390 [tctD] by phosphorylation.
  RB548_26390 [tctD] induces expression of RB548_24790 [tctA]/RB548_26370 [tctA]/RB548_27265 [tctA], RB548_24795 [tctB]/RB548_26375 [tctB] and RB548_24800 [tctC]/RB548_26380 [tctC].
  RB548_00160 [glnD] activates RB548_07290 [glnB].
  RB548_07290 [glnB] activates RB548_06490 [glnL].
  RB548_06490 [glnL] activates ntrC by phosphorylation.
  ntrC induces expression of glnA group (glnA, RB548_01670 [glnA], RB548_12720 [glnA], RB548_26350 [glnA]).
  Nitrogen is linked to RB548_06490 [glnL] and RB548_06500 [ntrY] (relation type not given).
  RB548_06500 [ntrY] activates ntrX by phosphorylation.
  ntrX induces expression of nifA.
  Succinate/(S)-Malate/L-Aspartate is linked to RB548_25495 [dctB]/RB548_28815 [dctB] (relation type not given).
  RB548_25495 [dctB]/RB548_28815 [dctB] activates RB548_25490 [dctD]/RB548_28820 [dctD] by phosphorylation.
  RB548_25490 [dctD]/RB548_28820 [dctD] induces expression of RB548_23725 [dctA]/RB548_25500 [dctA].
  chvG activates chvI by phosphorylation.
  The complex of RB548_01330 [cheA] + mcpU group (mcpU, RB548_00260 [mcp], RB548_00440 [mcp], RB548_01080 [mcp], RB548_01315 [mcp], RB548_01685 [mcp], RB548_02050 [mcp], RB548_08535 [mcp], RB548_08700 [mcp], RB548_12395 [mcp], RB548_26420 [mcp], RB548_28085 [mcp]) + RB548_01335 [cheW]/RB548_12390 [cheW]/RB548_17100 [cheW] activates RB548_01325 [cheY]/RB548_01350 [cheY]/RB548_15270 [cheY] and cheB/RB548_19480 [cheB]/RB548_19485 [cheBR] by phosphorylation.
  cheB/RB548_19480 [cheB]/RB548_19485 [cheBR] inhibits mcpU group by demethylation.
  RB548_01340 [cheR]/RB548_19485 [cheBR] activates mcpU group by methylation.
  RB548_03805 [divJ] activates RB548_05630 [pleD] and RB548_05625 [divK]/RB548_10690 [divK] by phosphorylation.
  RB548_05625 [divK]/RB548_10690 [divK] activates RB548_03925 [pleC]/RB548_08625 [pleC].
  RB548_05625 [divK]/RB548_10690 [divK] indirectly inhibits RB548_08210 [cckA].
  RB548_08210 [cckA] activates RB548_15275 [chpT] by phosphorylation.
  RB548_15275 [chpT] inhibits cpdR1 by phosphorylation.
  RB548_15275 [chpT] activates ctrA by phosphorylation.
  RB548_03925 [pleC]/RB548_08625 [pleC] activates RB548_05630 [pleD] by phosphorylation.
  RB548_05630 [pleD] is linked to 3',5'-Cyclic diGMP (relation type not given).
  RB548_18785 [regB] activates RB548_18780 [regA] by phosphorylation.
  RB548_18780 [regA] induces expression of RB548_14610 [CYC]/RB548_19775 [CYC]/RB548_31730 [CYC], nifA, petA, RB548_08305 [CYTB], RB548_08300 [CYC1], ccoN, ccoO, RB548_08930 [ccoQ]/RB548_11940 [ccoQ], ccoP, RB548_00965 [cydA] and cydB.

Genes:
  phoR (RB548_00705): (GenBank) phosphate regulon sensor histidine kinase PhoR [K07636; EC 2.7.13.3]
  phoB (RB548_00735): (GenBank) phosphate regulon transcriptional regulator PhoB [K07657]
  RB548_17500: alkaline phosphatase [K01113; EC 3.1.3.1]
  RB548_00710: substrate-binding domain-containing protein [K02040]
  RB548_13310: ATP-binding protein [K07638; EC 2.7.13.3]
  RB548_13305: response regulator transcription factor [K07659]
  RB548_03905: Do family serine endopeptidase [K04771; EC 3.4.21.107]
  RB548_12230: Do family serine endopeptidase [K04771; EC 3.4.21.107]
  RB548_09925: efflux RND transporter periplasmic adaptor subunit [K07798]
  RB548_09930: CusA/CzcA family heavy metal efflux RND transporter [K07787]
  RB548_01485: flagellin [K02406]
  RB548_01490: flagellin [K02406]
  RB548_01495: flagellin [K02406]
  motA (RB548_01405): (GenBank) flagellar motor stator protein MotA [K02556]
  RB548_00655: sensor histidine kinase KdpD [K07646; EC 2.7.13.3]
  RB548_00660: response regulator transcription factor [K07667]
  kdpA (RB548_00635): (GenBank) potassium-transporting ATPase subunit KdpA [K01546]
  kdpB (RB548_00645): (GenBank) potassium-transporting ATPase subunit KdpB [K01547; EC 7.2.2.6]
  kdpC (RB548_00650): (GenBank) potassium-transporting ATPase subunit KdpC [K01548]
  RB548_26395: sensor histidine kinase [K07649; EC 2.7.13.3]
  RB548_26390: response regulator transcription factor [K07774]
  RB548_24790: tripartite tricarboxylate transporter permease [K07793]
  RB548_26370: tripartite tricarboxylate transporter permease [K07793]
  RB548_27265: tripartite tricarboxylate transporter permease [K07793]
  RB548_24795: tripartite tricarboxylate transporter TctB family protein [K07794]
  RB548_26375: tripartite tricarboxylate transporter TctB family protein [K07794]
  RB548_24800: tripartite tricarboxylate transporter substrate-binding protein [K07795]
  RB548_26380: tripartite tricarboxylate transporter substrate binding protein [K07795]
  RB548_05325: COX15/CtaA family protein [K02259; EC 1.17.99.9]
  dnaA (RB548_00005): (GenBank) chromosomal replication initiator protein DnaA [K02313]
  mprF (RB548_05035): (GenBank) bifunctional lysylphosphatidylglycerol flippase/synthetase MprF [K14205; EC 2.3.2.3]
  chvG (RB548_18670): (GenBank) two-component system sensor histidine kinase ChvG [K14980; EC 2.7.13.3]
  chvI (RB548_18675): (GenBank) two-component system response regulator ChvI [K14981]
  RB548_17720: CoA ester lyase [K01644; EC 4.1.3.34]
  RB548_26895: response regulator transcription factor [K07684]
  RB548_18155: autoinducer binding domain-containing protein [K07782]
  ampC (RB548_18040): (GenBank) class C beta-lactamase [K01467; EC 3.5.2.6]
  RB548_02450: fatty acid desaturase [K10255; EC 1.14.19.23, 1.14.19.45]
  RB548_14860: Flp family type IVb pilin [K02651]
  RB548_16605: hypothetical protein [K02651]
  RB548_19260: Flp family type IVb pilin [K02651]
  cpaB (RB548_16600): (GenBank) Flp pilus assembly protein CpaB [K02279]
  cpaB (RB548_19270): (GenBank) Flp pilus assembly protein CpaB [K02279]
  RB548_16595: type II and III secretion system protein family protein [K02280]
  RB548_19275: type II and III secretion system protein family protein [K02280]
  RB548_16570: pilus assembly protein [K02282]
  RB548_19285: CpaE family protein [K02282]
  RB548_16560: CpaF family protein [K02283; EC 7.4.2.8]
  RB548_19290: CpaF family protein [K02283; EC 7.4.2.8]
  RB548_16555: type II secretion system F family protein [K12510]
  RB548_19295: type II secretion system F family protein [K12510]
  RB548_16550: type II secretion system F family protein [K12511]
  RB548_19300: type II secretion system F family protein [K12511]
  RB548_00160: [protein-PII] uridylyltransferase [K00990; EC 2.7.7.59]
  RB548_07290: P-II family nitrogen regulator [K04751]
  RB548_06490: nitrogen regulation protein NR(II) [K07708; EC 2.7.13.3]
  ntrC (RB548_06495): (GenBank) nitrogen regulation protein NR(I) [K07712]
  RB548_01670: glutamine synthetase family protein [K01915; EC 6.3.1.2]
  glnA (RB548_07285): (GenBank) type I glutamate--ammonia ligase [K01915; EC 6.3.1.2]
  RB548_12720: glutamine synthetase family protein [K01915; EC 6.3.1.2]
  RB548_26350: glutamine synthetase beta-grasp domain-containing protein [K01915; EC 6.3.1.2]
  RB548_06500: PAS domain-containing sensor histidine kinase [K13598; EC 2.7.13.3]
  ntrX (RB548_06505): (GenBank) two-component system response regulator NtrX [K13599]
  nifA (RB548_22420): (GenBank) nif-specific transcriptional activator NifA [K02584]
  nifA (RB548_24500): (GenBank) nif-specific transcriptional activator NifA [K02584]
  RB548_00840: acetyl-CoA C-acetyltransferase [K00626; EC 2.3.1.9]
  RB548_03115: thiolase family protein [K00626; EC 2.3.1.9]
  RB548_16440: acetyl-CoA C-acyltransferase [K00626; EC 2.3.1.9]
  RB548_18075: acetyl-CoA C-acetyltransferase [K00626; EC 2.3.1.9]
  RB548_23775: acetyl-CoA C-acetyltransferase [K00626; EC 2.3.1.9]
  RB548_25495: sensor histidine kinase [K10125; EC 2.7.13.3]
  RB548_28815: sensor histidine kinase [K10125; EC 2.7.13.3]
  RB548_25490: sigma-54 dependent transcriptional regulator [K10126]
  RB548_28820: sigma-54 dependent transcriptional regulator [K10126]
  RB548_23725: dicarboxylate/amino acid:cation symporter [K11103]
  RB548_25500: dicarboxylate/amino acid:cation symporter [K11103]
  rpoN (RB548_00085): (GenBank) RNA polymerase factor sigma-54 [K03092]
  rpoN (RB548_24440): (GenBank) RNA polymerase factor sigma-54 [K03092]
  RB548_23470: hydrogenase small subunit [K06282; EC 1.12.99.6]
  RB548_23475: nickel-dependent hydrogenase large subunit [K06281; EC 1.12.99.6]
  cybH (RB548_23480): (GenBank) Ni/Fe-hydrogenase, b-type cytochrome subunit [K03620]
  RB548_01340: protein-glutamate O-methyltransferase [K00575; EC 2.1.1.80]
  RB548_19485: chemotaxis protein CheB [K13924; EC 2.1.1.80, 3.1.1.61]
  RB548_00260: methyl-accepting chemotaxis protein [K03406]
  RB548_00440: methyl-accepting chemotaxis protein [K03406]
  RB548_01080: methyl-accepting chemotaxis protein [K03406]
  RB548_01315: globin-coupled sensor protein [K03406]
  RB548_01685: methyl-accepting chemotaxis protein [K03406]
  RB548_02050: methyl-accepting chemotaxis protein [K03406]
  mcpU (RB548_03070): (GenBank) methyl-accepting chemotaxis protein McpU [K03406]
  RB548_08535: methyl-accepting chemotaxis protein [K03406]
  RB548_08700: methyl-accepting chemotaxis protein [K03406]
  RB548_12395: methyl-accepting chemotaxis protein [K03406]
  RB548_26420: HAMP domain-containing methyl-accepting chemotaxis protein [K03406]
  RB548_28085: methyl-accepting chemotaxis protein [K03406]
  RB548_01335: chemotaxis protein CheW [K03408]
  RB548_12390: chemotaxis protein CheW [K03408]
  RB548_17100: chemotaxis protein CheW [K03408]
  RB548_01330: chemotaxis protein CheA [K03407; EC 2.7.13.3]
  RB548_01325: response regulator [K03413]
  RB548_01350: response regulator [K03413]
  RB548_15270: response regulator [K03413]
  cheB (RB548_01345): (GenBank) protein-glutamate O-methylesterase CheB [K03412; EC 3.1.1.61, 3.5.1.44]
  RB548_19480: chemotaxis protein CheB [K03412; EC 3.1.1.61, 3.5.1.44]
  RB548_03925: ATP-binding protein [K07716; EC 2.7.13.3]
  RB548_08625: HAMP domain-containing sensor histidine kinase [K07716; EC 2.7.13.3]
  RB548_05630: PleD family two-component system response regulator [K02488; EC 2.7.7.65]
  RB548_03805: ATP-binding protein [K11357; EC 2.7.13.3]
  RB548_05625: response regulator [K11443]
  RB548_10690: response regulator [K11443]
  RB548_08210: response regulator [K13587; EC 2.7.13.3]
  RB548_15275: histidine phosphotransferase family protein [K13588]
  ctrA (RB548_15265): (GenBank) cell cycle two-component system response regulator CtrA [K13584]
  cpdR1 (RB548_15815): (GenBank) response regulator CpdR1 [K13589]
  RB548_08820: TRAP transporter substrate-binding protein [K11688]
  RB548_11535: TRAP transporter substrate-binding protein [K11688]
  RB548_27830: TRAP transporter substrate-binding protein [K11688]
  RB548_31375: TRAP transporter substrate-binding protein [K11688]
  RB548_08810: TRAP transporter small permease subunit [K11689]
  RB548_11530: TRAP transporter small permease subunit [K11689]
  RB548_27840: TRAP transporter small permease [K11689]
  RB548_31365: TRAP transporter small permease [K11689]
  RB548_08815: TRAP transporter large permease subunit [K11690]
  RB548_11525: TRAP transporter large permease subunit [K11690]
  RB548_27835: TRAP transporter large permease subunit [K11690]
  RB548_31370: TRAP transporter large permease subunit [K11690]
  RB548_00560: Crp/Fnr family transcriptional regulator [K10914]
  RB548_08150: glutaminase [K01425; EC 3.5.1.2]
  RB548_18785: ActS/PrrB/RegB family redox-sensitive histidine kinase [K15011; EC 2.7.13.3]
  RB548_18780: ActR/PrrA/RegA family redox response regulator transcription factor [K15012]
  petA (RB548_08310): (GenBank) ubiquinol-cytochrome c reductase iron-sulfur subunit [K00411; EC 7.1.1.8]
  petA (RB548_09910): (GenBank) ubiquinol-cytochrome c reductase iron-sulfur subunit [K00411; EC 7.1.1.8]
  RB548_08305: cytochrome b N-terminal domain-containing protein [K00412]
  RB548_08300: cytochrome c1 [K00413]
  RB548_14610: cytochrome c family protein [K08738]
  RB548_19775: cytochrome c family protein [K08738]
  RB548_31730: cytochrome c family protein [K08738]
  ccoN (RB548_01880): (GenBank) cytochrome-c oxidase, cbb3-type subunit I [K00404; EC 7.1.1.9]
  ccoN (RB548_08940): (GenBank) cytochrome-c oxidase, cbb3-type subunit I [K00404; EC 7.1.1.9]
  ccoN (RB548_11930): (GenBank) cytochrome-c oxidase, cbb3-type subunit I [K00404; EC 7.1.1.9]
  ccoO (RB548_08935): (GenBank) cytochrome-c oxidase, cbb3-type subunit II [K00405]
  ccoO (RB548_11935): (GenBank) cytochrome-c oxidase, cbb3-type subunit II [K00405]
  RB548_08930: cbb3-type cytochrome c oxidase subunit 3 [K00407]
  RB548_11940: cbb3-type cytochrome c oxidase subunit 3 [K00407]
  ccoP (RB548_08925): (GenBank) cytochrome-c oxidase, cbb3-type subunit III [K00406]
  ccoP (RB548_11945): (GenBank) cytochrome-c oxidase, cbb3-type subunit III [K00406]
  RB548_00965: cytochrome ubiquinol oxidase subunit I [K00425; EC 7.1.1.7]
  cydB (RB548_00960): (GenBank) cytochrome d ubiquinol oxidase subunit II [K00426; EC 7.1.1.7]
  tolC (RB548_06760): (GenBank) outer membrane channel protein TolC [K12340]
  RB548_01065: polysaccharide biosynthesis/export family protein [K01991]
  RB548_05300: polysaccharide biosynthesis/export family protein [K01991]
  RB548_29680: polysaccharide biosynthesis/export family protein [K01991]
  RB548_17945: low molecular weight protein-tyrosine-phosphatase [K25307; EC 3.1.3.48]
  RB548_05305: exopolysaccharide transport family protein [K16692; EC 2.7.10.3]
